Adenosylcobalamin biosynthesis in Pseudoalteromonas peptidolytica F12-50-A1

Class: Cofactor biosynthesis. Proteins placed by automatic annotation (unreviewed entries).

Sub-pathway: adenosylcobalamin from cob(II)yrinate a,c-diamide
Step 2 of 7: corrinoid adenosyltransferase (EC 2.5.1.17). Genes: cobO (PPEP_a0352, A0A8I0T3V0)
  2 cob(II)alamin + reduced [electron-transfer flavoprotein] + 2 ATP = 2 adenosylcob(III)alamin + 2 triphosphate + oxidized [electron-transfer flavoprotein] + 3 H(+) [RHEA:28671]
  2 cob(II)yrinate a,c diamide + reduced [electron-transfer flavoprotein] + 2 ATP = 2 adenosylcob(III)yrinate a,c-diamide + 2 triphosphate + oxidized [electron-transfer flavoprotein] + 3 H(+) [RHEA:11528]

Sub-pathway: precorrin-2 from uroporphyrinogen III
Step 1 of 1: uroporphyrinogen-III C-methyltransferase (EC 2.1.1.107); precorrin-2 dehydrogenase (EC 1.3.1.76); sirohydrochlorin ferrochelatase (EC 4.99.1.4). Genes: cysG (PPEP_a3333, A0A8I0MZY2)
  uroporphyrinogen III + 2 S-adenosyl-L-methionine = precorrin-2 + 2 S-adenosyl-L-homocysteine + H(+) [RHEA:32459]
  precorrin-2 + NAD(+) = sirohydrochlorin + NADH + 2 H(+) [RHEA:15613]
  siroheme + 2 H(+) = sirohydrochlorin + Fe(2+) [RHEA:24360]

Not placed at a step:
Other members. Genes: cbiB (PPEP_a0158, A0A8I0MTX5), cobQ (PPEP_a0350, A0A8I0T3Q4)
